Lipoprotein biosynthesis (signal peptide cleavage) in Leucothrix pacifica

Class: Protein modification. Proteins placed by automatic annotation (unreviewed entries).

Other members. Genes: lspA (DKW60_18395, A0A317C2Z1), lspA (DKW60_16715, A0A317C812), lspA (DKW60_16665, A0A317CE41)
